Oxidative phosphorylation in Allochromatium vinosum DSM 180

Class: Energy metabolism. Proteins placed by automatic annotation (unreviewed entries).

Member: cytochrome-c oxidase (EC 7.1.1.9). Genes: Alvin_0781 (D3RQC3)
  4 Fe(II)-[cytochrome c] + O2 + 8 H(+)(in) = 4 Fe(III)-[cytochrome c] + 2 H2O + 4 H(+)(out) [RHEA:11436]
Other members. Genes: Alvin_0784 (D3RQC6)
